Cysteine and methionine metabolism - Leptospira santarosai
KEGG pathway lst00270
Organism: Leptospira santarosai (Prokaryotes > Bacteria > Spirochaetota > Leptospira)
Derived from the reference map by orthology, which does not show that the pathway is active here.
Class: Metabolism > Amino acid metabolism

## Cysteine biosynthesis, serine => cysteine (module M00021, complete in this genome)
1) L-Serine <=> O-Acetyl-L-serine. L-Serine + Acetyl-CoA <=> O-Acetyl-L-serine + CoA (R00586, EC 2.3.1.30). Catalysed by serine O-acetyltransferase: LSS_14406.
2) O-Acetyl-L-serine + Hydrogen sulfide => L-Cysteine. O-Acetyl-L-serine + Hydrogen sulfide <=> L-Cysteine + Acetate (R00897, EC 2.5.1.47). Catalysed by cysteine synthase: LSS_09284, LSS_17030, LSS_19203.

## Methionine biosynthesis, aspartate => homoserine => methionine (module M00017, partly present)
1) L-Aspartate => 4-Phospho-L-aspartate. ATP + L-Aspartate <=> ADP + 4-Phospho-L-aspartate (R00480, EC 2.7.2.4). Catalysed by aspartate kinase: LSS_17630.
2) 4-Phospho-L-aspartate => L-Aspartate 4-semialdehyde. L-Aspartate 4-semialdehyde + Orthophosphate + NADP+ <=> 4-Phospho-L-aspartate + NADPH + H+ (R02291, EC 1.2.1.11). Catalysed by aspartate-semialdehyde dehydrogenase: LSS_08689.
3) L-Aspartate 4-semialdehyde <=> L-Homoserine. L-Homoserine + NAD+ <=> L-Aspartate 4-semialdehyde + NADH + H+ (R01773, EC 1.1.1.3). Catalysed by homoserine dehydrogenase: LSS_05121. Alternatively: L-Homoserine + NADP+ <=> L-Aspartate 4-semialdehyde + NADPH + H+ (R01775, EC 1.1.1.3). Catalysed by homoserine dehydrogenase: LSS_05121.
4) L-Homoserine <=> O-Succinyl-L-homoserine. Succinyl-CoA + L-Homoserine <=> CoA + O-Succinyl-L-homoserine (R01777, EC 2.3.1.46). Catalysed by homoserine O-acetyltransferase/O-succinyltransferase: LSS_09104.
5) O-Succinyl-L-homoserine => L-Cystathionine. O-Succinyl-L-homoserine + L-Cysteine <=> L-Cystathionine + Succinate (R03260, EC 2.5.1.48). Catalysed by cystathionine gamma-synthase: LSS_18019.
6) From the product of step 3: L-Homoserine => O-Phospho-L-homoserine. ATP + L-Homoserine <=> ADP + O-Phospho-L-homoserine (R01771, EC 2.7.1.39). Catalysed by homoserine kinase: LSS_09459.
7) O-Phospho-L-homoserine => L-Cystathionine. Reaction R13363. No gene is listed for this step.
8) L-Cystathionine => L-Homocysteine. Reaction R01286. No gene is listed for this step.
9) L-Homocysteine => L-Methionine. 5-Methyltetrahydrofolate + L-Homocysteine <=> Tetrahydrofolate + L-Methionine (R00946, EC 2.1.1.13). Catalysed by 5-methyltetrahydrofolate--homocysteine methyltransferase: LSS_07634.

## Methionine salvage pathway (module M00034, partly present)
1) L-Methionine => S-Adenosyl-L-methionine. Reaction R00177. No gene is listed for this step.
2) S-Adenosyl-L-methionine => S-Adenosylmethioninamine. S-Adenosyl-L-methionine + H+ <=> S-Adenosylmethioninamine + CO2 (R00178, EC 4.1.1.50). Catalysed by S-adenosylmethionine decarboxylase: LSS_08859.
3) S-Adenosylmethioninamine => 5'-Methylthioadenosine. S-Adenosylmethioninamine + Putrescine <=> 5'-Methylthioadenosine + Spermidine (R01920, EC 2.5.1.16). Catalysed by spermidine synthase: LSS_08869, LSS_13119.
4) 5'-Methylthioadenosine => 5-Methylthio-D-ribose. Reaction R01401. No gene is listed for this step.
5) 5-Methylthio-D-ribose => S-Methyl-5-thio-D-ribose 1-phosphate. Reaction R04143. No gene is listed for this step.
  Alternative to steps 4-5: 5'-Methylthioadenosine => S-Methyl-5-thio-D-ribose 1-phosphate. 5'-Methylthioadenosine + Orthophosphate <=> Adenine + S-Methyl-5-thio-D-ribose 1-phosphate (R01402, EC 2.4.2.28). Catalysed by 5'-methylthioadenosine phosphorylase: LSS_20331; purine-nucleoside/S-methyl-5'-thioadenosine phosphorylase / adenosine deaminase: LSS_09529.
6) S-Methyl-5-thio-D-ribose 1-phosphate <=> S-Methyl-5-thio-D-ribulose 1-phosphate (R04420, EC 5.3.1.23). Catalysed by methylthioribose-1-phosphate isomerase: LSS_01712.
7) S-Methyl-5-thio-D-ribulose 1-phosphate => 2,3-Diketo-5-methylthiopentyl-1-phosphate. S-Methyl-5-thio-D-ribulose 1-phosphate <=> 2,3-Diketo-5-methylthiopentyl-1-phosphate + H2O (R07392, EC 4.2.1.109). Catalysed by methylthioribulose-1-phosphate dehydratase: LSS_08919.
8) 2,3-Diketo-5-methylthiopentyl-1-phosphate => 2-Hydroxy-3-keto-5-methylthiopentenyl-1-phosphate. Reaction R07393. No gene is listed for this step.
9) 2-Hydroxy-3-keto-5-methylthiopentenyl-1-phosphate => 1,2-Dihydroxy-5-(methylthio)pent-1-en-3-one. Reaction R07394. No gene is listed for this step.
  Alternative to steps 8-9: 2,3-Diketo-5-methylthiopentyl-1-phosphate => 1,2-Dihydroxy-5-(methylthio)pent-1-en-3-one. 2,3-Diketo-5-methylthiopentyl-1-phosphate + H2O <=> 1,2-Dihydroxy-5-(methylthio)pent-1-en-3-one + Orthophosphate (R07395, EC 3.1.3.77). Catalysed by enolase-phosphatase E1: LSS_18818.
10) 1,2-Dihydroxy-5-(methylthio)pent-1-en-3-one => 4-Methylthio-2-oxobutanoic acid. 1,2-Dihydroxy-5-(methylthio)pent-1-en-3-one + Oxygen <=> 4-Methylthio-2-oxobutanoic acid + Formate (R07364, EC 1.13.11.54). Catalysed by 1,2-dihydroxy-3-keto-5-methylthiopentene dioxygenase: LSS_08914.
11) 4-Methylthio-2-oxobutanoic acid => L-Methionine. Reaction R07396 or R12507. No gene is listed for this step.

## Further reactions
  S-Adenosyl-L-homocysteine => L-Homocysteine. S-Adenosyl-L-homocysteine + H2O <=> Adenosine + L-Homocysteine (R00192, EC 3.13.2.1). Catalysed by adenosylhomocysteinase: LSS_07644.
  1,2-Dihydroxy-5-(methylthio)pent-1-en-3-one => 3-(Methylthio)propanoate. 1,2-Dihydroxy-5-(methylthio)pent-1-en-3-one + Oxygen <=> 3-(Methylthio)propanoate + Formate + CO (R07363, EC 1.13.11.53). Catalysed by 1,2-dihydroxy-3-keto-5-methylthiopentene dioxygenase: LSS_08914.
  L-Homoserine => O-Acetyl-L-homoserine. Acetyl-CoA + L-Homoserine <=> CoA + O-Acetyl-L-homoserine (R01776, EC 2.3.1.31). Catalysed by homoserine O-acetyltransferase/O-succinyltransferase: LSS_09104.
  O-Acetyl-L-homoserine => L-Homocysteine. O-Acetyl-L-homoserine + Thiosulfate + Thioredoxin + H+ <=> L-Homocysteine + Sulfite + Thioredoxin disulfide + Acetate (R02026). Catalysed by cystathionine gamma-synthase: LSS_18019.
  O-Acetyl-L-homoserine => L-Cystathionine. O-Acetyl-L-homoserine + L-Cysteine <=> L-Cystathionine + Acetate (R03217, EC 2.5.1.48). Catalysed by cystathionine gamma-synthase: LSS_18019.
  O-Succinyl-L-homoserine => 2-Oxobutanoate. O-Succinyl-L-homoserine + H2O <=> 2-Oxobutanoate + Succinate + Ammonia (R00999, EC 2.5.1.48). Catalysed by cystathionine gamma-synthase: LSS_18019.
  2-Oxobutanoate <=> (S)-2-Aminobutanoate. (S)-2-Aminobutanoate + 2-Oxoglutarate <=> 2-Oxobutanoate + L-Glutamate (R10991, EC 2.6.1.42). Catalysed by branched-chain amino acid aminotransferase: LSS_15386.
  (S)-2-Aminobutanoate => gamma-L-Glutamyl-L-2-aminobutyrate. ATP + L-Glutamate + (S)-2-Aminobutanoate <=> ADP + Orthophosphate + gamma-L-Glutamyl-L-2-aminobutyrate (R10993, EC 6.3.2.2). Catalysed by glutamate---cysteine ligase: LSS_09329.
  O-Succinyl-L-homoserine => L-Homocysteine. O-Succinyl-L-homoserine + Hydrogen sulfide <=> L-Homocysteine + Succinate (R01288, EC 2.5.1.48). Catalysed by cystathionine gamma-synthase: LSS_18019.
  3-Sulfino-L-alanine => 3-Sulfinylpyruvate. 3-Sulfino-L-alanine + 2-Oxoglutarate <=> 3-Sulfinylpyruvate + L-Glutamate (R02619, EC 2.6.1.1). Catalysed by aspartate aminotransferase: LSS_09439.
  Mercaptopyruvate => Pyruvate. Mercaptopyruvate + Thioredoxin <=> Hydrogen sulfide + Pyruvate + Thioredoxin disulfide (R03105, EC 2.8.1.2). Catalysed by thiosulfate/3-mercaptopyruvate sulfurtransferase: LSS_01822.
  L-Cysteine <=> Mercaptopyruvate. L-Cysteine + 2-Oxoglutarate <=> Mercaptopyruvate + Glutamate (R00896, EC 2.6.1.1). Catalysed by aspartate aminotransferase: LSS_09439.
  L-Cysteate <=> 3-Sulfopyruvate. L-Cysteate + 2-Oxoglutarate <=> 3-Sulfopyruvate + L-Glutamate (R02433, EC 2.6.1.1). Catalysed by aspartate aminotransferase: LSS_09439.
  O-Phospho-L-serine <=> 3-Phosphonooxypyruvate. O-Phospho-L-serine + 2-Oxoglutarate <=> 3-Phosphonooxypyruvate + L-Glutamate (R04173, EC 2.6.1.52). Catalysed by phosphoserine aminotransferase: LSS_07734.
  3-Phosphonooxypyruvate <=> 3-Phospho-D-glycerate. 3-Phospho-D-glycerate + NAD+ <=> 3-Phosphonooxypyruvate + NADH + H+ (R01513, EC 1.1.1.95). Catalysed by D-3-phosphoglycerate dehydrogenase / 2-oxoglutarate reductase: LSS_09878.
  O-Phospho-L-serine => L-Cysteine. O-Phospho-L-serine + Hydrogen sulfide <=> L-Cysteine + Orthophosphate (R07274, EC 2.5.1.47). Catalysed by cysteine synthase: LSS_09284, LSS_17030, LSS_19203.
  1-Aminocyclopropane-1-carboxylate => 2-Oxobutanoate. 1-Aminocyclopropane-1-carboxylate + H2O <=> 2-Oxobutanoate + Ammonia (R00997, EC 3.5.99.7). Catalysed by 1-aminocyclopropane-1-carboxylate deaminase: LSS_09953.
  (2R)-3-Sulfolactate <=> 3-Sulfopyruvate. (2R)-3-Sulfolactate + NAD+ <=> 3-Sulfopyruvate + NADH + H+ (R07136, EC 1.1.1.37). Catalysed by malate dehydrogenase: LSS_09479.

## Modules complete in this genome
  Cysteine biosynthesis, serine => cysteine (M00021)
